Cysteine biosynthesis in Jonesia denitrificans DSM 20603

Genome GCF_000024065.1 (Actinomycetota); 5 of 8 orthologous groups present.

- CysN, Sulfate adenylyltransferase large subunit (COG2895; EC 2.7.7.4): JDEN_RS03305 (WP_015770951.1, 434 aa)
- CysH, Phosphoadenylyl sulfate (PAPS) reductase (COG0175; EC 1.8.4.8): JDEN_RS03310 (WP_015770952.1, 305 aa), JDEN_RS03315 (WP_015770953.1, 274 aa)
- CysI, Sulfite reductase beta subunit (hemoprotein) (COG0155; EC 1.8.1.2): JDEN_RS03320 (WP_015770954.1, 567 aa)
- CysE, Serine acetyltransferase (COG1045; EC 2.3.1.30): JDEN_RS04765 (WP_226926600.1, 200 aa)
- CysK, Cysteine synthase (COG0031; EC 2.5.1.47): JDEN_RS04770 (WP_015771236.1, 311 aa), JDEN_RS12735 (WP_015772781.1, 352 aa)
Not found in this genome: MET3 (COG2046), CysC (COG0529), CysJ (COG0369)
